Organism: Cannabis sativa subsp. indica

Inferred computationally, by protein orthology, from the curated rice pathway; names of forms and residue numbers follow that pathway's proteins.

Steps in order:

(1) Conversion of HPP to HGTA
Equation: HPP + O2 => CO2 + HGTA
Takes place in: cytosol
Catalyst: Homologues of 4-hydroxylphenyl pyruvate dehydrogenase/glyoxalase family protein, 4-hydroxyphenylpyruvate dioxygenase activity (EC 1.13.11.27)
Where:
  HPP = 3-(4-hydroxyphenyl)pyruvate
  HGTA = homogentisate
  Homologues of 4-hydroxylphenyl pyruvate dehydrogenase/glyoxalase family protein = any of PK14177.1, PK03554.1, PK11899.1
Follows, from another pathway: Tyrosine aminotransferase
Next: step 2
Leads on, in another pathway, to: Homogentisate 1,2-dioxygenase

(2) Conversion of HGTA to MPBQ
Equation: HGTA [chloroplast stroma] + phytyl-PP [chloroplast stroma] => 2-methyl-6-phytyl-1,4-benzoquinone [chloroplast stroma] + CO2 [chloroplast] + PPi [chloroplast]
Catalyst: Homologues of HPT1 [chloroplast inner membrane], homogentisate phytyltransferase activity (EC 2.5.1.115)
Where:
  phytyl-PP = (E)-3,7,11,15-tetramethylhexadec-2-en-1-yl diphosphate
  2-methyl-6-phytyl-1,4-benzoquinone = (R,R)-2-methyl-6-phytylhydroquinone
  Homologues of HPT1 = any of PK02092.1, PK07278.1, PK13891.1
Next: step 3, step 6

(3) Conversion of MPBQ to DMPBQ
Equation: 2-methyl-6-phytyl-1,4-benzoquinone + AdoMet => 2,3-dimethyl-6-phytyl-1,4-benzoquinone + AdoHcy
Takes place in: chloroplast stroma
Catalyst: Homologues of MPBQ methyltransferase [chloroplast inner membrane], methyltransferase activity (EC 2.1.1)
Where:
  AdoMet = S-adenosyl-L-methionine zwitterion
  2,3-dimethyl-6-phytyl-1,4-benzoquinone = (R,R)-2,3-dimethyl-6-phytylhydroquinone
  AdoHcy = S-adenosyl-L-homocysteine zwitterion
  Homologues of MPBQ methyltransferase = any of PK27808.1, PK16810.1
Next: step 4

(4) Conversion of DMPBQ to gamma-tocopherol
Equation: 2,3-dimethyl-6-phytyl-1,4-benzoquinone => gamma-tocopherol
Takes place in: chloroplast stroma
Next: step 5

(5) Conversion of gamma-tocopherol to alpha-tocopherol
Equation: AdoMet + gamma-tocopherol => AdoHcy + alpha-tocopherol
Takes place in: chloroplast stroma
Where:
  alpha-tocopherol = (R,R,R)-alpha-tocopherol

(6) Conversion of MPBQ to delta-tocopherol
Equation: 2-methyl-6-phytyl-1,4-benzoquinone => delta-tocopherol
Takes place in: chloroplast stroma
Catalyst: PK22674.1, tocopherol cyclase activity (EC 5.5.1.24)
Next: step 7

(7) Conversion of delta-tocopherol to beta-tocopherol
Equation: delta-tocopherol + AdoMet => beta-tocopherol + AdoHcy
Takes place in: chloroplast stroma
Catalyst: PK17899.1, tocopherol C-methyltransferase activity (EC 2.1.1.95)

Members (10): PK02092.1, PK03554.1, PK07278.1, PK11899.1, PK13891.1, PK14177.1, PK16810.1, PK17899.1, PK22674.1, PK27808.1

Pathway: Vitamin E biosynthesis
Plant Reactome R-CSK-1119287; GO: vitamin E biosynthetic process (GO:0010189)

Parent pathway: Cofactor biosyntheses